Malonyl-CoA biosynthesis in Nannizzia gypsea CBS 118893

Class: Lipid metabolism. Proteins placed by automatic annotation (unreviewed entries).

Sub-pathway: malonyl-CoA from acetyl-CoA
Step 1 of 1: biotin carboxylase (EC 6.3.4.14); acetyl-CoA carboxylase (EC 6.4.1.2). Genes: MGYG_02155 (E4UQ09)
  N(6)-biotinyl-L-lysyl-[protein] + hydrogencarbonate + ATP = N(6)-carboxybiotinyl-L-lysyl-[protein] + ADP + phosphate + H(+) [RHEA:13501]
  hydrogencarbonate + acetyl-CoA + ATP = malonyl-CoA + ADP + phosphate + H(+) [RHEA:11308]
